7,8-dihydroneopterin triphosphate biosynthesis in Orthonyx spaldingii

Class: Cofactor biosynthesis. Proteins placed by automatic annotation (unreviewed entries).

Sub-pathway: 7,8-dihydroneopterin triphosphate from GTP
Step 1 of 1: GTP cyclohydrolase I (EC 3.5.4.16). Genes: Gch1 (ORTSPA_R13502, A0A7K8GTJ7)
  GTP + H2O = 7,8-dihydroneopterin 3'-triphosphate + formate + H(+) [RHEA:17473]
